Fatty Acid Degradation in Paramesorhizobium deserti A 3 E
Subsystem of EMBL GEMs Paramesorhizobium deserti A 3 E, a genome-scale metabolic model of Paramesorhizobium deserti A 3 E. It holds 3 reactions and 5 genes.
The model file names no subsystems; reactions are grouped by the subsystem or pathway that their identifiers have in BiGG, VMH, KEGG or MetaCyc, so a group may be only a fragment of its pathway.

reaction | equation | compartment | EC | gene rule | PMID
ACOAD1: Acyl-CoA dehydrogenase (butanoyl-CoA) | Crotonoyl-CoA + H+ + Nicotinamide adenine dinucleotide - reduced -> Butanoyl-CoA + Nicotinamide adenine dinucleotide | cytosol | 1.3.99.2 | WP_068881743.1 or WP_068882507.1 or WP_082766262.1 | -
ACOAD2: Acyl-CoA dehydrogenase (hexanoyl-CoA) | H+ + Trans-Hex-2-enoyl-CoA + Nicotinamide adenine dinucleotide - reduced -> Hexanoyl-CoA (n-C6:0CoA) + Nicotinamide adenine dinucleotide | cytosol | 1.3.1.44 | WP_068882507.1 or WP_082766383.1 | -
FACOAL140: Fatty acid  CoA ligase  tetradecanoate | ATP + Coenzyme A + Tetradecanoate (n-C14:0) -> AMP + Diphosphate + Tetradecanoyl-CoA (n-C14:0CoA) | cytosol | - | WP_068882182.1 | -

Genes: WP_068881743.1, WP_068882507.1, WP_082766262.1, WP_082766383.1, WP_068882182.1